XMP biosynthesis via de novo pathway in Blastococcus aurantiacus

Class: Purine metabolism. Proteins placed by automatic annotation (unreviewed entries).

Sub-pathway: XMP from IMP
Step 1 of 1: IMP dehydrogenase (EC 1.1.1.205). Genes: guaB (SAMN05660662_3699, A0A1G7PS04)
  IMP + NAD(+) + H2O = XMP + NADH + H(+) [RHEA:11708]
